Thiamine metabolism in Neisseria brasiliensis
Subsystem of 2666100.4 (emmamglass/Bacterial_Pathogens_GENRE_Database), a genome-scale metabolic model of Neisseria brasiliensis. It holds 10 reactions and 10 genes.
The model file names no subsystems; reactions are grouped by the subsystem or pathway that their identifiers have in BiGG, VMH, KEGG or MetaCyc, so a group may be only a fragment of its pathway.
The model names genes by KEGG entries, such as nbl:GJV52_03120. These are probably homologs, not this organism's own genes.

reaction | equation | compartment | EC | gene rule | PMID
rxn27845_c: 1-Deoxy-D-Xylulose-5-Phosphate Synthase | Pyruvate + H+ + Glyceraldehyde3-phosphate → 1-deoxy-D-xylulose5-phosphate + CO2 | cytosol | 2.2.1.7 | nbl:GJV52_03120 | -
rxn07295_c: glycine oxidase | Glycine → Iminoglycine + 2 H+ | cytosol | 1.4.3.19 | nbl:GJV52_03910 | -
rxn02485_c: rxn02485 | Toxopyrimidine → AIR | cytosol | - | nbl:GJV52_01290 | -
rxn28046_c: Hydroxymethylpyrimidine Kinase (Phosphorylating) | ATP + Toxopyrimidine ⇌ ADP + H+ + 4-Amino-5-phosphomethyl-2-methylpyrimidine | cytosol | 2.7.1.49 | nbl:GJV52_01950 | -
rxn28109_c: Hydroxymethylpyrimidine Phosphokinase | 4-Amino-5-phosphomethyl-2-methylpyrimidine + ATP ⇌ ADP + 4-Amino-2-methyl-5-diphosphomethylpyrimidine | cytosol | 2.7.4.7 | nbl:GJV52_01950 | -
rxn29006_c: Tmp-Ppase | 4-Methyl-5--2-phosphoethyl-thiazole + 4-Amino-2-methyl-5-diphosphomethylpyrimidine + H+ ⇌ PPi + Thiamine phosphate | cytosol | 2.5.1.3 | nbl:GJV52_03905 | -
rxn33098_c: Rxnqt-4191.D | Thiamine phosphate + H2O → Thiamin + Phosphate + H+ | cytosol | 3.1.3.-, 3.1.3.100, 3.1.3.2 | nbl:GJV52_05135 or arp:NIES39_C04870 or psuu:Psuf_007680 | -
rxn31790_c: Thiamin Diphosphate Phosphohydrolase | H2O + TPP ⇌ Phosphate + H+ + Thiamine phosphate | cytosol | 3.6.1.15 | nbl:GJV52_05135 or arp:NIES39_C04870 or psuu:Psuf_007680 | -
rxn38718_c: ATP:thiamin-phosphate phosphotransferase | ATP + Thiamine phosphate → ADP + TPP | cytosol | 2.7.4.16 | nbl:GJV52_08470 | -
rxn31983_c: Hydroxyethylthiazole Kinase | 4-Methyl-5--2-hydroxyethyl-thiazole + ATP ⇌ ADP + H+ + 4-Methyl-5--2-phosphoethyl-thiazole | cytosol | 2.7.1.50 | nbl:GJV52_01955 | -

Genes: nbl:GJV52_03120, nbl:GJV52_05135, arp:NIES39_C04870, psuu:Psuf_007680, nbl:GJV52_03910, nbl:GJV52_03905, nbl:GJV52_01290, nbl:GJV52_08470, nbl:GJV52_01950, nbl:GJV52_01955